Purine nucleoside salvage in Neomoorella humiferrea

Class: Purine metabolism. Proteins placed by automatic annotation (unreviewed entries).

Member: purine-nucleoside phosphorylase (EC 2.4.2.1). Genes: MOHU_00500 (A0A2T0AYX2)
  a purine D-ribonucleoside + phosphate = a purine nucleobase + alpha-D-ribose 1-phosphate [RHEA:19805]
